Glycerol degradation via glycerol kinase pathway in Actinosynnema mirum DSM 43827

Class: Polyol metabolism. Proteins placed by automatic annotation (unreviewed entries).

Sub-pathway: sn-glycerol 3-phosphate from glycerol
Step 1 of 1: glycerol kinase (EC 2.7.1.30). Genes: glpK (Amir_6409, C6WKF9)
  glycerol + ATP = sn-glycerol 3-phosphate + ADP + H(+) [RHEA:21644]
